Tetrahydrofolate interconversion in Cupriavidus agavae

Class: One-carbon metabolism. Proteins placed by automatic annotation (unreviewed entries).

Member: glycine hydroxymethyltransferase (EC 2.1.2.1). Genes: glyA (EV147_0388, A0A4V2FHT5)
  (6R)-5,10-methylene-5,6,7,8-tetrahydrofolate + glycine + H2O = (6S)-5,6,7,8-tetrahydrofolate + L-serine [RHEA:15481]
Member: methylenetetrahydrofolate reductase (NADH) (EC 1.5.1.54); methylenetetrahydrofolate reductase [NAD(P)H] (EC 1.5.1.20). Genes: EV147_3114 (A0A4Q7S119)
  (6S)-5-methyl-5,6,7,8-tetrahydrofolate + NAD(+) = (6R)-5,10-methylene-5,6,7,8-tetrahydrofolate + NADH + H(+) [RHEA:19821]
Member: methenyltetrahydrofolate cyclohydrolase (EC 3.5.4.9); methylenetetrahydrofolate dehydrogenase (NADP(+)) (EC 1.5.1.5). Genes: folD (EV147_1419, A0A4Q7S9A9)
  (6R)-5,10-methenyltetrahydrofolate + H2O = (6R)-10-formyltetrahydrofolate + H(+) [RHEA:23700]
  (6R)-5,10-methylene-5,6,7,8-tetrahydrofolate + NADP(+) = (6R)-5,10-methenyltetrahydrofolate + NADPH [RHEA:22812]
